Organism: Clostridium homopropionicum DSM 5847. Proteins placed by automatic annotation (unreviewed entries).

Member: thymidylate synthase (FAD) (EC 2.1.1.148). Genes: thyX (CLHOM_20100, A0A0L6ZAB4)
  dUMP + (6R)-5,10-methylene-5,6,7,8-tetrahydrofolate + NADPH + H(+) = dTMP + (6S)-5,6,7,8-tetrahydrofolate + NADP(+) [RHEA:29043]

Pathway: dTTP biosynthesis (pyrimidine metabolism) in Clostridium homopropionicum DSM 5847.
